MapMan bin: hormone metabolism > brassinosteroid > synthesis-degradation > sterols > FACKEL
Species: Chlamydomonas reinhardtii
Database: MapMan bin assignment (MapMan 3, JGI v5.5)
Identifier: 17.3.1.2.4
Parent bin: hormone metabolism > brassinosteroid > synthesis-degradation > sterols

Genes assigned to this bin (1):
- CHLRE_02g076800v5 (uncharacterized protein)
